Organism: Tautonia plasticadhaerens. Proteins placed by automatic annotation (unreviewed entries).

Sub-pathway: L-glutamate 5-semialdehyde from L-glutamate
Step 1 of 2: glutamate 5-kinase (EC 2.7.2.11). Genes: proB (ElP_50930, A0A518H8J2)
  L-glutamate + ATP = L-glutamyl 5-phosphate + ADP [RHEA:14877]
Step 2 of 2: glutamate-5-semialdehyde dehydrogenase (EC 1.2.1.41). Genes: proA_2 (ElP_44890, A0A518H6X1)
  L-glutamate 5-semialdehyde + phosphate + NADP(+) = L-glutamyl 5-phosphate + NADPH + H(+) [RHEA:19541]

Sub-pathway: L-proline from L-glutamate 5-semialdehyde
Step 1 of 1: pyrroline-5-carboxylate reductase (EC 1.5.1.2). Genes: proC (ElP_40780, A0A518H5P8)
  L-proline + NAD(+) = (S)-1-pyrroline-5-carboxylate + NADH + 2 H(+) [RHEA:14105]
  L-proline + NADP(+) = (S)-1-pyrroline-5-carboxylate + NADPH + 2 H(+) [RHEA:14109]

Pathway: L-proline biosynthesis (amino-acid biosynthesis) in Tautonia plasticadhaerens.
